One subsystem of 753.27 (emmamglass/PATHGENN), a genome-scale metabolic model of Pasteurella canis: 15 reactions and 17 genes.
The model file names no subsystems; reactions are grouped by the subsystem or pathway that their identifiers have in BiGG, VMH, KEGG or MetaCyc, so a group may be only a fragment of its pathway.
Identifiers like daa:AKL17_1428 are KEGG genes, often of other species, which seem to stand in for this genome's matching genes.

- Anthranilate + PRPP -> PPi + N-5-phosphoribosyl-anthranilate + H+ in the cytosol. ANPRT (EC 2.4.2.18), encoded by daa:AKL17_1428.
- L-Aspartate4-semialdehyde + 6-deoxy-5-ketofructose 1-phosphate <-> Hydroxypyruvaldehyde phosphate + 2-Amino-3,7-dideoxy-D-threo-hept-6-ulosonic acid in the cytosol. 2-amino-3,7-dideoxy-D-threo-hept-6-ulosonate synthase (EC 2.2.1.-, 2.2.1.10, 4.1.2.-), encoded by dov:DSCO28_33870.
- Pretyrosine + H+ -> L-Phenylalanine + H2O + CO2 in the cytosol. L-Arogenate hydro-lyase (decarboxylating) (EC 4.2.1.51, 4.2.1.91), encoded by pfz:AV641_12280 or pmu:PM0150.
- H2O + Phosphoenolpyruvate + D-Erythrose4-phosphate -> DAHP + Phosphate in the cytosol. Dahpsyn-Rxn.N (EC 2.5.1.54, 4.1.2.15), encoded by pmu:PM0665 or pmu:PM0563.
- DAHP -> Phosphate + 5-Dehydroquinate in the cytosol. 3-Dehydroquinate-Synthase-Rxn.D (EC 4.2.3.4), encoded by pmu:PM1223.
- 5-Dehydroquinate <-> 3-Dehydroshikimate + H2O in the cytosol. 3-DEHYDROQUINATE-DEHYDRATASE-RXN (EC 4.2.1.10), encoded by pdag:4362423_01238.
- Shikimate + NADP <-> NADPH + H+ + 3-Dehydroshikimate in the cytosol. Shikimate 5-Dehydrogenase (EC 1.1.1.25, 1.1.1.282), encoded by pdag:4362423_01608 or pmv:PMCN06_1688.
- Indoleglycerol phosphate <-> Glyceraldehyde3-phosphate + indol in the cytosol. (1S,2R)-1-C-(Indol-3-Yl)Glycerol 3-Phosphate D-Glyceraldehyde-3-Phosphate-Lyase (EC 4.1.2.8, 4.2.1.20), encoded by pmv:PMCN06_0608 or pdag:4362423_00811.
- L-Serine + indol -> H2O + L-Tryptophan in the cytosol. L-Serine hydro-lyase (adding indoleglycerol-phosphate) (EC 4.2.1.122, 4.2.1.20), encoded by pmv:PMCN06_0608 or pdag:4362423_00811.
- ATP + Shikimate <-> 3-phosphoshikimate + ADP + H+ in the cytosol. ATP:shikimate 3-phosphotransferase (EC 2.7.1.71), encoded by pmu:PM1224.
- Phosphoenolpyruvate + 3-phosphoshikimate -> Phosphate + 5-O--1-Carboxyvinyl-3-phosphoshikimate in the cytosol. 3-Phosphoshikimate 1-Carboxyvinyltransferase (EC 2.5.1.19), encoded by pmv:PMCN06_0913.
- 5-O--1-Carboxyvinyl-3-phosphoshikimate -> Phosphate + Chorismate in the cytosol. Chorismate Synthase (EC 4.2.3.5), encoded by pdag:4362423_00494 or clap:NCTC11466_01257.
- Chorismate -> Prephenate in the cytosol. Chorismate Mutase (EC 5.4.99.5), encoded by pul:NT08PM_0611 or pmu:PM0150.
- Prephenate + H+ -> Phenylpyruvate + H2O + CO2 in the cytosol. Prephenate Dehydratase (EC 4.2.1.51, 4.2.1.91), encoded by pfz:AV641_12280 or pmu:PM0150.
- NAD + Prephenate -> NADH + CO2 + p-hydroxyphenylpyruvate in the cytosol. Prephenate Dehydrogenase (EC 1.3.1.12), encoded by pul:NT08PM_0611.

Subsystem: Phenylalanine, tyrosine and tryptophan biosynthesis